KDO(2)-lipid A biosynthesis in Qipengyuania atrilutea

Class: Glycolipid biosynthesis. Proteins placed by automatic annotation (unreviewed entries).

Other members. Genes: acpP (HUV48_04580, A0A850GXJ8)
